Predicted complex CKLF-GLIPR1
Organism: Homo sapiens
Complex Portal accession: CPX-10651

Components:
1. GLIPR1 (Glioma pathogenesis-related protein 1, UniProt P48060)
2. CKLF (Chemokine-like factor, UniProt Q9UBR5)

hu.MAP: huMAP3_04398.1
Evidence: machine learning method evidence used in automatic assertion (ECO:0008004)